UMP biosynthesis via salvage pathway in Verticillium longisporum

Class: Pyrimidine metabolism. Proteins placed by automatic annotation (unreviewed entries).

Sub-pathway: UMP from uridine
Step 1 of 1: uridine/cytidine kinase (EC 2.7.1.48). Genes: BN1708_018415 (A0A0G4M6Y9)
  cytidine + ATP = CMP + ADP + H(+) [RHEA:24674]
  uridine + ATP = UMP + ADP + H(+) [RHEA:16825]

Not placed at a step:
Other members. Genes: BN1708_013472 (A0A0G4LL71)
